One subsystem of EMBL GEMs Nocardia arizonensis W9405, a genome-scale metabolic model of Nocardia arizonensis W9405: 8 reactions and 7 genes.
The model file names no subsystems; reactions are grouped by the subsystem or pathway that their identifiers have in BiGG, VMH, KEGG or MetaCyc, so a group may be only a fragment of its pathway.

reaction | equation | compartment | EC | gene rule | PMID
Isocitrate lyase | Isocitrate → Glyoxylate + Succinate | cytosol | 4.1.3.1 | WP_054815537.1 | -
Malate synthase | Acetyl-CoA + Glyoxylate + H2O → CoA + H+ + L-Malate | cytosol | 2.3.3.9 | WP_054813962.1 | -
Malic enzyme (NAD) | L-Malate + NAD+ → CO2 + NADH + Pyruvate | cytosol | 1.1.1.39 | WP_054816369.1 | -
Malic enzyme (NADP) | L-Malate + NADP+ → CO2 + NADPH + Pyruvate | cytosol | 1.1.1.40 | WP_054816369.1 | -
Inorganic diphosphatase | H2O + Diphosphate → H+ + 2 Phosphate | cytosol | 3.6.1.1 | WP_054815949.1 or WP_054816742.1 | -
Inorganic triphosphatase | H2O + Inorganic triphosphate → H+ + Phosphate + Diphosphate | cytosol | 3.6.1.25 | WP_054815949.1 | -
Phosphoenolpyruvate carboxylase | CO2 + H2O + Phosphoenolpyruvate → H+ + Oxaloacetate + Phosphate | cytosol | 4.1.1.31 | WP_054812766.1 | -
Phosphoenolpyruvate carboxykinase | ATP + Oxaloacetate → ADP + CO2 + Phosphoenolpyruvate | cytosol | 4.1.1.49 | WP_054815399.1 | -

Subsystem: Anaplerotic Reactions